L-rhamnose metabolism in Pluralibacter gergoviae

Class: Carbohydrate metabolism. Proteins placed by automatic annotation (unreviewed entries).

Member: L-rhamnose mutarotase (EC 5.1.3.32). Genes: rhaM (ABW06_21310, A0A0J5KZA5)
  alpha-L-rhamnose = beta-L-rhamnose [RHEA:25584]
